DNA replication in Celeribacter indicus

Class: Genetic information processing. Proteins placed by automatic annotation (unreviewed entries).

Member: ribonucleoside-diphosphate reductase (EC 1.17.4.1). Genes: P73_1160 (A0A0B5DXN2), nrdF (P73_1161, A0A0B5DYT0)
  a 2'-deoxyribonucleoside 5'-diphosphate + [thioredoxin]-disulfide + H2O = a ribonucleoside 5'-diphosphate + [thioredoxin]-dithiol [RHEA:23252]
